Organism: Mus musculus (translated from human by orthology)
Modification: phosphorylation
Evidence: text mining, prediction, high-throughput screens or automatic expansion of pathway diagrams; not curated as such by hand; the effect may be indirect

Proteins and sites reported downstream:
1. [this protein]: Ser73 [RLIMS-P; PMID 22316093]; Ser180 [RLIMS-P; PMID 22316093]

Upstream protein: Mitf
Protein name: Microphthalmia-associated transcription factor